One subsystem of EMBL GEMs Devosia limi DSM 17137, a genome-scale metabolic model of Devosia limi DSM 17137: 26 reactions and 30 genes.
The model file names no subsystems; reactions are grouped by the subsystem or pathway that their identifiers have in BiGG, VMH, KEGG or MetaCyc, so a group may be only a fragment of its pathway.

reaction | equation | compartment | EC | gene rule | PMID
Acetylornithine deacetylase | N2-Acetyl-L-ornithine + H2O -> Acetate + Ornithine | cytosol | 3.5.1.16 | - | -
Ornithine carbamoyltransferase | Carbamoyl phosphate + Ornithine <-> L-Citrulline + H+ + Phosphate | cytosol | 2.1.3.3 | WP_046136880.1 | -
Argininosuccinate synthase | L-Aspartate + ATP + L-Citrulline -> AMP + N(omega)-(L-Arginino)succinate + H+ + Diphosphate | cytosol | 6.3.4.5 | WP_046133769.1 or WP_046134639.1 | -
Argininosuccinate lyase | N(omega)-(L-Arginino)succinate <-> L-Arginine + Fumarate | cytosol | 4.3.2.1 | WP_046136976.1 or WP_082093763.1 | -
Ornithine cyclodeaminase | Ornithine -> Ammonium + L-Proline | cytosol | 4.3.1.12 | WP_046136023.1 | -
Proline dehydrogenase | FAD + L-Proline -> 1-Pyrroline-5-carboxylate + FADH2 + H+ | cytosol | 1.5.99.8 | WP_046133715.1 | -
1-pyrroline-5-carboxylate dehydrogenase | 1-Pyrroline-5-carboxylate + 2 H2O + NAD+ -> L-Glutamate + H+ + NADH | cytosol | 1.5.1.12 | WP_046133715.1 | -
N-acetylglutamate synthase | Acetyl-CoA + L-Glutamate -> N-Acetyl-L-glutamate + CoA + H+ | cytosol | 2.3.1.1 | WP_046135948.1 | -
Acetylglutamate kinase | N-Acetyl-L-glutamate + ATP -> N-Acetyl-L-glutamyl 5-phosphate + ADP | cytosol | 2.7.2.8 | WP_046136536.1 | -
N-acetyl-g-glutamyl-phosphate reductase | N-Acetyl-L-glutamate 5-semialdehyde + NADP+ + Phosphate <-> N-Acetyl-L-glutamyl 5-phosphate + H+ + NADPH | cytosol | 1.2.1.38 | WP_046133929.1 | -
Acetylornithine transaminase | N2-Acetyl-L-ornithine + 2-Oxoglutarate <-> N-Acetyl-L-glutamate 5-semialdehyde + L-Glutamate | cytosol | 2.6.1.11 | WP_046136879.1 | -
Glutamate 5-kinase | ATP + L-Glutamate -> ADP + L-Glutamate 5-phosphate | cytosol | 2.7.2.11 | WP_046134432.1 | -
Glutamate-5-semialdehyde dehydrogenase | L-Glutamate 5-phosphate + H+ + NADPH -> L-Glutamate 5-semialdehyde + NADP+ + Phosphate | cytosol | 1.2.1.41 | WP_072866656.1 | -
L-glutamate 5-semialdehyde dehydratase (spontaneous) | L-Glutamate 5-semialdehyde -> 1-Pyrroline-5-carboxylate + H+ + H2O | cytosol | - | none (spontaneous) | -
Pyrroline-5-carboxylate reductase | 1-Pyrroline-5-carboxylate + 2 H+ + NADPH -> NADP+ + L-Proline | cytosol | 1.5.1.2 | WP_046133368.1 | -
Ornithine Decarboxylase | H+ + Ornithine -> CO2 + Putrescine | cytosol | 4.1.1.17 | WP_082093962.1 | -
Putrescine Transaminase | 2-Oxoglutarate + Putrescine -> 4-Aminobutanal + L-Glutamate | cytosol | 2.6.1.82 | - | -
Aminobutyraldehyde dehydrogenase | 4-Aminobutanal + H2O + NAD+ -> 4-Aminobutanoate + 2 H+ + NADH | cytosol | 1.2.1.3 | WP_046136049.1 or WP_046136827.1 | -
4-aminobutyrate transaminase | 4-Aminobutanoate + 2-Oxoglutarate -> L-Glutamate + Succinic semialdehyde | cytosol | 2.6.1.19 | WP_046136056.1 or WP_046136610.1 | -
Succinate-semialdehyde dehydrogenase (NAD) | H2O + NAD+ + Succinic semialdehyde -> 2 H+ + NADH + Succinate | cytosol | 1.2.1.24 | WP_046136057.1 or WP_046136871.1 | -
Succinate-semialdehyde dehydrogenase (NADP) | H2O + NADP+ + Succinic semialdehyde -> 2 H+ + NADPH + Succinate | cytosol | 1.2.1.79 | WP_046136057.1 or WP_046136587.1 or WP_046136871.1 or WP_052950556.1 | -
Spermidine synthase | S-Adenosylmethioninamine + Putrescine -> 5-Methylthioadenosine + H+ + Spermidine | cytosol | 2.5.1.16 | WP_046136047.1 | -
Methylthioadenosine nucleosidase | 5-Methylthioadenosine + H2O -> 5-Methylthio-D-ribose + Adenine | cytosol | 3.2.2.9 | WP_046135804.1 | -
Adenosylmethionine decarboxylase | S-Adenosyl-L-methionine + H+ -> S-Adenosylmethioninamine + CO2 | cytosol | 4.1.1.50 | - | -
Aminopeptidase (pro-gly) | H2O + L-Prolinylglycine -> Glycine + L-Proline | cytosol | - | WP_046133577.1 or WP_046134317.1 or WP_046136840.1 | -
Carbamoyl-phosphate synthase (glutamine-hydrolysing) | 2 ATP + L-Glutamine + H2O + Bicarbonate -> 2 ADP + Carbamoyl phosphate + L-Glutamate + 2 H+ + Phosphate | cytosol | 6.3.5.5 | WP_046133592.1 or WP_082093728.1 or (WP_046133592.1 and WP_082093728.1) | -

Subsystem: Arginine and proline metabolism